One subsystem of EMBL GEMs Flavobacterium antarcticum DSM 19726, a genome-scale metabolic model of Flavobacterium antarcticum DSM 19726: 16 reactions and 12 genes.
The model file names no subsystems; reactions are grouped by the subsystem or pathway that their identifiers have in BiGG, VMH, KEGG or MetaCyc, so a group may be only a fragment of its pathway.

- N2-Acetyl-L-ornithine + H2O -> Acetate + Ornithine in the cytosol. Acetylornithine deacetylase (EC 3.5.1.16), no gene assigned.
- 2-Oxoglutarate + Ornithine -> L-Glutamate + L-Glutamate 5-semialdehyde in the cytosol. Ornithine transaminase (EC 2.6.1.13), encoded by WP_022828626.1.
- L-Glutamate 5-semialdehyde -> 1-Pyrroline-5-carboxylate + H+ + H2O in the cytosol. L-glutamate 5-semialdehyde dehydratase (spontaneous), spontaneous (no gene).
- 1-Pyrroline-5-carboxylate + 2 H2O + Nicotinamide adenine dinucleotide -> L-Glutamate + H+ + Nicotinamide adenine dinucleotide - reduced in the cytosol. 1-pyrroline-5-carboxylate dehydrogenase (EC 1.5.1.12), encoded by WP_026718501.1.
- Acetyl-CoA + L-Glutamate -> N-Acetyl-L-glutamate + Coenzyme A + H+ in the cytosol. N-acetylglutamate synthase (EC 2.3.1.1), no gene assigned.
- N-Acetyl-L-glutamate + ATP -> N-Acetyl-L-glutamyl 5-phosphate + ADP in the cytosol. Acetylglutamate kinase (EC 2.7.2.8), no gene assigned.
- N-Acetyl-L-glutamate 5-semialdehyde + Nicotinamide adenine dinucleotide phosphate + Phosphate <-> N-Acetyl-L-glutamyl 5-phosphate + H+ + Nicotinamide adenine dinucleotide phosphate - reduced in the cytosol. N-acetyl-g-glutamyl-phosphate reductase (EC 1.2.1.38), no gene assigned.
- N2-Acetyl-L-ornithine + 2-Oxoglutarate <-> N-Acetyl-L-glutamate 5-semialdehyde + L-Glutamate in the cytosol. Acetylornithine transaminase (EC 2.6.1.11), encoded by WP_022828626.1.
- H2O + L-Prolinylglycine -> Glycine + L-Proline in the cytosol. Aminopeptidase (pro-gly), encoded by WP_022826719.1 or WP_022827838.1 or WP_022827957.1 or WP_022828091.1.
- L-Arginine + H+ -> Agmatine + CO2 in the cytosol. Arginine decarboxylase (EC 4.1.1.19), encoded by WP_022828569.1.
- Agmatine + H2O -> Putrescine + Urea in the cytosol. Agmatinase (EC 3.5.3.11), encoded by WP_022829119.1.
- 2-Oxoglutarate + Putrescine -> 4-Aminobutanal + L-Glutamate in the cytosol. Putrescine Transaminase (EC 2.6.1.82), no gene assigned.
- 4-Aminobutanal + H2O + Nicotinamide adenine dinucleotide -> 4-Aminobutanoate + 2 H+ + Nicotinamide adenine dinucleotide - reduced in the cytosol. Aminobutyraldehyde dehydrogenase (EC 1.2.1.3), encoded by WP_022828683.1.
- 2 ATP + L-Glutamine + H2O + Bicarbonate -> 2 ADP + Carbamoyl phosphate + L-Glutamate + 2 H+ + Phosphate in the cytosol. Carbamoyl-phosphate synthase (glutamine-hydrolysing) (EC 6.3.5.5), encoded by WP_022828383.1 or WP_022828465.1 or (WP_022828383.1 and WP_022828465.1).
- H2O + Nicotinamide adenine dinucleotide + Succinic semialdehyde -> 2 H+ + Nicotinamide adenine dinucleotide - reduced + Succinate in the cytosol. Succinate-semialdehyde dehydrogenase (NAD) (EC 1.2.1.24), encoded by WP_022827268.1.
- H2O + Nicotinamide adenine dinucleotide phosphate + Succinic semialdehyde -> 2 H+ + Nicotinamide adenine dinucleotide phosphate - reduced + Succinate in the cytosol. Succinate-semialdehyde dehydrogenase (NADP) (EC 1.2.1.79), encoded by WP_022827268.1.

Genes: WP_022828683.1, WP_022828626.1, WP_022829119.1, WP_022826719.1, WP_022827838.1, WP_022827957.1, WP_022828091.1, WP_022828569.1, WP_022828383.1, WP_022828465.1, WP_026718501.1, WP_022827268.1

Subsystem: Arginine and proline metabolism